One subsystem of Gut microbiome atlas model msp_0269, a genome-scale metabolic model of unclassified Clostridiales 5 (metagenomic species pangenome msp_0269): 11 reactions.
The model file names no subsystems; reactions are grouped by the subsystem or pathway that their identifiers have in BiGG, VMH, KEGG or MetaCyc, so a group may be only a fragment of its pathway.

- ATP + Ala-Ala + UDP-N-acetylmuramoyl-L-alanyl-D-glutamyl-L-lysine -> ADP + Phosphate + H+ + UDP-N-acetylmuramoyl-L-alanyl-D-glutamyl-L-lysyl-D-alanyl-D-alanine in the cytosol. UDP-N-acetylmuramoyl-L-alanyl-D-glutamyl-L-lysine:alanyl-D-alanine (EC 6.3.2.10), no gene assigned.
- ATP + Ala-Ala + UDP-N-acetylmuramoyl-L-alanyl-gamma-D-glutamyl-L-lysine -> ADP + Phosphate + H+ + UDPMurAc(oyl-L-Ala-D-gamma-Glu-L-Lys-D-Ala-D-Ala) in the cytosol. UDP-N-acetylmuramoyl-L-alanyl-D-glutamyl-L-lysine:alanyl-D-alanine (EC 6.3.2.10), no gene assigned.
- Undecaprenylphosphate + UDPMurAc(oyl-L-Ala-D-gamma-Glu-L-Lys-D-Ala-D-Ala) <-> UMP + MurAc(oyl-L-Ala-D-gamma-Glu-L-Lys-D-Ala-D-Ala)-diphospho- undecaprenol in the cytosol. UDPMurAc(oyl-L-Ala-D-gamma-Glu-L-Lys-D-Ala-D-Ala):undecaprenyl- (EC 2.7.8.13), no gene assigned.
- Undecaprenylphosphate + UDP-N-acetylmuramoyl-L-alanyl-D-glutamyl-6-carboxy-L-lysyl-D-alanyl- D-alanine <-> UMP + Undecaprenyl-diphospho-N-acetylmuramoyl-L-alanyl-D-glutamyl-meso-2-6-diaminopimeloyl-D-alanyl-D-alanine in the cytosol. UDPMurAc(oyl-L-Ala-D-gamma-Glu-L-Lys-D-Ala-D-Ala):undecaprenyl- (EC 2.7.8.13), no gene assigned.
- UDP-N-acetylglucosamine + Undecaprenyl-diphospho-N-acetylmuramoyl-L-alanyl-D-glutamyl-meso-2-6-diaminopimeloyl-D-alanyl-D-alanine <-> UDP + Undecaprenyl-diphospho-N-acetylmuramoyl--N-acetylglucosamine-L-ala-D-glu-meso-2-6-diaminopimeloyl-D-ala-D-ala in the cytosol. UDP-N-acetylglucosamine-N-acetylmuramyl-(pentapeptide)pyrophosphoryl-undecaprenol N-acetylglucosamine transferase (EC 2.4.1.227), no gene assigned.
- UDP-N-acetylglucosamine + MurAc(oyl-L-Ala-D-gamma-Glu-L-Lys-D-Ala-D-Ala)-diphospho- undecaprenol <-> UDP + Undecaprenyl-diphospho-N-acetylmuramoyl-(N-acetylglucosamine)-L-alanyl-gamma-D-glutamyl-L-lysyl-D-alanyl-D-alanine in the cytosol. UDP-N-acetylglucosamine-N-acetylmuramyl-(pentapeptide)pyrophosphoryl-undecaprenol N-acetylglucosamine transferase (EC 2.4.1.227), no gene assigned.
- ATP + NH3 + Undecaprenyl-diphospho-N-acetylmuramoyl-(N-acetylglucosamine)-L-alanyl-gamma-D-glutamyl-L-lysyl-D-alanyl-D-alanine -> ADP + Phosphate + H+ + Undecaprenyl-diphospho-N-acetylmuramoyl-(N-acetylglucosamine)-L-alanyl-D-isoglutaminyl-L-lysyl-D-alanyl-D-alanine in the cytosol. Undecaprenyl-diphospho-N-acetylmuramoyl-(N-acetylglucosamine)- (EC 6.3.1.2), no gene assigned.
- H2O + Bactoprenyl diphosphate -> Phosphate + H+ + Undecaprenylphosphate in the cytosol. Undecaprenyl-diphosphate phosphohydrolase (EC 3.6.1.27), no gene assigned.
- 2 Glycyl-tRNA(Gly) + Und-PP-MurNAc-(GlcNAc)-L-Ala-D-isoglutaminyl-L-Lys-(Gly)-D-Ala-D-Ala <-> 2 tRNA(Gly) + Und-PP-MurNAc-(GlcNAc)-L-Ala-D-isoglutaminyl-L-Lys-(Gly)3-D-Ala-D-Ala in the cytosol. glycyl-tRNA:undecaprenyl-diphospho-N-acetylmuramoyl-(N-acetylglucosamine)-L-alanyl-D-isoglutaminyl-L-lysyl-(glycyl)-D-alanyl-D-alanine glycyltransferase (EC 2.3.2.-), no gene assigned.
- 2 Glycyl-tRNA(Gly) + Und-PP-MurNAc-(GlcNAc)-L-Ala-D-isoglutaminyl-L-Lys-(Gly)3-D-Ala-D-Ala <-> Undecaprenyl-diphospho-N-acetylmuramoyl-(N-acetylglucosamine)-L- alanyl-D-isoglutaminyl-L-lysyl-(glycyl)5-D-alanyl-D-alanine + 2 tRNA(Gly) in the cytosol. glycyl-tRNA:undecaprenyl-diphospho-N-acetylmuramoyl-(N-acetylglucosamine)-L-alanyl-D-isoglutaminyl-L-lysyl-(glycyl)3-D-alanyl-D-alanine glycyltransferase (EC 2.3.2.-), no gene assigned.
- L-Alanyl-tRNA + Undecaprenyl-diphospho-N-acetylmuramoyl-(N-acetylglucosamine)-L-alanyl-gamma-D-glutamyl-L-lysyl-(L-alanyl)-D-alanyl-D-alanine <-> tRNA(Ala) + Undecaprenyl-diphospho-N-acetylmuramoyl-(N-acetylglucosamine)-L-alanyl-gamma-D-glutamyl-L-lysyl-(L-alanyl-L-alanyl)-D-alanyl-D-alanine in the cytosol. L-alanyl-tRNA:undecaprenyl-diphospho-N-acetylmuramoyl-(N-acetylglucosamine)-L-alanyl-gamma-D-glutamyl-L-lysyl-(L-alanyl)-D-alanyl-D-alanine alanyltransferase (EC 2.3.2.-), no gene assigned.

Subsystem: Peptidoglycan biosynthesis